Ribosome 30S subunit in Collinsella aerofaciens C11

Genome GCF_003856815.1 (Actinomycetota); 20 of 21 orthologous groups present.

- RpsA, Ribosomal protein S1 (COG0539): CV096_RS06130 (WP_022095232.1, 388 aa)
- RpsB, Ribosomal protein S2 (COG0052): CV096_RS04430 (WP_006236109.1, 242 aa)
- RpsC, Ribosomal protein S3 (COG0092): CV096_RS02630 (WP_006235037.1, 236 aa)
- RpsD, Ribosomal protein S4 or related protein (COG0522): CV096_RS02910 (WP_006235275.1, 198 aa)
- RpsE, Ribosomal protein S5 (COG0098): CV096_RS02860 (WP_055252236.1, 174 aa)
- RpsF, Ribosomal protein S6 (COG0360): CV096_RS00110 (WP_006235831.1, 97 aa)
- RpsG, Ribosomal protein S7 (COG0049): CV096_RS02455 (WP_006235013.1, 157 aa)
- RpsH, Ribosomal protein S8 (COG0096): CV096_RS02845 (WP_006235262.1, 132 aa)
- RpsI, Ribosomal protein S9 (COG0103): CV096_RS01870 (WP_022094634.1, 131 aa)
- RpsJ, Ribosomal protein S10 (COG0051): CV096_RS02465 (WP_022094184.1, 102 aa)
- RpsK, Ribosomal protein S11 (COG0100): CV096_RS02905 (WP_006235274.1, 134 aa)
- RpsL, Ribosomal protein S12 (COG0048): CV096_RS02450 (WP_006235012.1, 125 aa)
- RpsM, Ribosomal protein S13 (COG0099): CV096_RS02900 (WP_022094275.1, 124 aa)
- RpsN, Ribosomal protein S14 (COG0199): CV096_RS02840 (WP_022094280.1, 61 aa)
- RpsO, Ribosomal protein S15P/S13E (COG0184): CV096_RS04630 (WP_035138510.1, 92 aa)
- RpsP, Ribosomal protein S16 (COG0228): CV096_RS04350 (WP_022094749.1, 113 aa)
- RpsQ, Ribosomal protein S17 (COG0186): CV096_RS02645 (WP_006235040.1, 86 aa)
- RpsR, Ribosomal protein S18 (COG0238): CV096_RS00120 (WP_006235829.1, 88 aa)
- RpsS, Ribosomal protein S19 (COG0185): CV096_RS02620 (WP_006235035.1, 86 aa)
- RpsT, Ribosomal protein S20 (COG0268): CV096_RS04570 (WP_022094714.1, 88 aa)
Not found in this genome: RpsU (COG0828)
